Lipoprotein biosynthesis (N-acyl transfer) in Salinispira pacifica

Class: Protein modification. Proteins placed by automatic annotation (unreviewed entries).

Member: apolipoprotein N-acyltransferase (EC 2.3.1.269). Genes: lnt (L21SP2_0050, V5WEC3), lnt (L21SP2_1383, V5WG17), lnt (L21SP2_1375, V5WGT3)
  N-terminal S-1,2-diacyl-sn-glyceryl-L-cysteinyl-[lipoprotein] + a glycerophospholipid = N-acyl-S-1,2-diacyl-sn-glyceryl-L-cysteinyl-[lipoprotein] + a 2-acyl-sn-glycero-3-phospholipid + H(+) [RHEA:48228]
